CDP-diacylglycerol biosynthesis in Cisticola juncidis

Class: Phospholipid metabolism. Proteins placed by automatic annotation (unreviewed entries).

Sub-pathway: CDP-diacylglycerol from sn-glycerol 3-phosphate
Step 3 of 3: phosphatidate cytidylyltransferase (EC 2.7.7.41). Genes: Cds1 (CISJUN_R08478, A0A7L1QR59)
  a 1,2-diacyl-sn-glycero-3-phosphate + CTP + H(+) = a CDP-1,2-diacyl-sn-glycerol + diphosphate [RHEA:16229]
  1-octadecanoyl-2-(5Z,8Z,11Z,14Z-eicosatetraenoyl)-sn-glycero-3-phosphate + CTP + H(+) = 1-octadecanoyl-2-(5Z,8Z,11Z,14Z-eicosatetraenoyl)-sn-glycero-3-cytidine-5'-diphosphate + diphosphate [RHEA:45648]
  1-octadecanoyl-2-(9Z,12Z-octadecadienoyl)-sn-glycero-3-phosphate + CTP + H(+) = 1-octadecanoyl-2-(9Z,12Z-octadecadienoyl)-sn-glycero-3-cytidine-5'-diphosphate + diphosphate [RHEA:45660]
  1-octadecanoyl-2-(9Z-octadecenoyl)-sn-glycero-3-phosphate + CTP + H(+) = 1-octadecanoyl-2-(9Z-octadecenoyl)-sn-glycero-3-cytidine-5'-diphosphate + diphosphate [RHEA:45664]
  1,2-di-(5Z,8Z,11Z,14Z)-eicosatetraenoyl-sn-glycero-3-phosphate + CTP + H(+) = 1,2-di-(5Z,8Z,11Z,14Z-eicosatetraenoyl)-sn-glycero-3-cytidine-5'-diphosphate + diphosphate [RHEA:45656]
  1,2-di-(9Z,12Z-octadecadienoyl)-sn-glycero-3-phosphate + CTP + H(+) = 1,2-di-(9Z,12Z-octadecadienoyl)-sn-glycero-3-cytidine-5'-diphosphate + diphosphate [RHEA:45672]
  1,2-di-(9Z-octadecenoyl)-sn-glycero-3-phosphate + CTP + H(+) = 1,2-di-(9Z-octadecenoyl)-sn-glycero-3-cytidine-5'-diphosphate + diphosphate [RHEA:45676]
  1-hexadecanoyl-2-(5Z,8Z,11Z,14Z-eicosatetraenoyl)-sn-glycero-3-phosphate + CTP + H(+) = 1-hexadecanoyl-2-(5Z,8Z,11Z,14Z-eicosatetraenoyl)-sn-glycero-3-cytidine-5'-diphosphate + diphosphate [RHEA:45652]
  1-octadecanoyl-2-(4Z,7Z,10Z,13Z,16Z,19Z-docosahexaenoyl)-sn-glycero-3-phosphate + CTP + H(+) = 1-octadecanoyl-2-(4Z,7Z,10Z,13Z,16Z,19Z-docosahexaenoyl)-sn-glycero-3-cytidine-5'-diphosphate + diphosphate [RHEA:45668]
Step 3 of 3: phosphatidate cytidylyltransferase (EC 2.7.7.41). Genes: Cds2 (CISJUN_R14291, A0A7L1R0G2)
  a 1,2-diacyl-sn-glycero-3-phosphate + CTP + H(+) = a CDP-1,2-diacyl-sn-glycerol + diphosphate [RHEA:16229]
  1-octadecanoyl-2-(9Z-octadecenoyl)-sn-glycero-3-phosphate + CTP + H(+) = 1-octadecanoyl-2-(9Z-octadecenoyl)-sn-glycero-3-cytidine-5'-diphosphate + diphosphate [RHEA:45664]
  1,2-di-(9Z,12Z-octadecadienoyl)-sn-glycero-3-phosphate + CTP + H(+) = 1,2-di-(9Z,12Z-octadecadienoyl)-sn-glycero-3-cytidine-5'-diphosphate + diphosphate [RHEA:45672]
  1-octadecanoyl-2-(9Z,12Z-octadecadienoyl)-sn-glycero-3-phosphate + CTP + H(+) = 1-octadecanoyl-2-(9Z,12Z-octadecadienoyl)-sn-glycero-3-cytidine-5'-diphosphate + diphosphate [RHEA:45660]
  1-octadecanoyl-2-(4Z,7Z,10Z,13Z,16Z,19Z-docosahexaenoyl)-sn-glycero-3-phosphate + CTP + H(+) = 1-octadecanoyl-2-(4Z,7Z,10Z,13Z,16Z,19Z-docosahexaenoyl)-sn-glycero-3-cytidine-5'-diphosphate + diphosphate [RHEA:45668]
  1,2-di-(5Z,8Z,11Z,14Z)-eicosatetraenoyl-sn-glycero-3-phosphate + CTP + H(+) = 1,2-di-(5Z,8Z,11Z,14Z-eicosatetraenoyl)-sn-glycero-3-cytidine-5'-diphosphate + diphosphate [RHEA:45656]
  1-hexadecanoyl-2-(5Z,8Z,11Z,14Z-eicosatetraenoyl)-sn-glycero-3-phosphate + CTP + H(+) = 1-hexadecanoyl-2-(5Z,8Z,11Z,14Z-eicosatetraenoyl)-sn-glycero-3-cytidine-5'-diphosphate + diphosphate [RHEA:45652]
  1-octadecanoyl-2-(5Z,8Z,11Z,14Z-eicosatetraenoyl)-sn-glycero-3-phosphate + CTP + H(+) = 1-octadecanoyl-2-(5Z,8Z,11Z,14Z-eicosatetraenoyl)-sn-glycero-3-cytidine-5'-diphosphate + diphosphate [RHEA:45648]
  1,2-di-(9Z-octadecenoyl)-sn-glycero-3-phosphate + CTP + H(+) = 1,2-di-(9Z-octadecenoyl)-sn-glycero-3-cytidine-5'-diphosphate + diphosphate [RHEA:45676]

Not placed at a step:
Other members. Genes: Tamm41 (CISJUN_R02783, A0A7L1QS01)
